(R)-mevalonate biosynthesis in Hebeloma cylindrosporum

Class: Metabolic intermediate biosynthesis. Proteins placed by automatic annotation (unreviewed entries).

Sub-pathway: (R)-mevalonate from acetyl-CoA
Step 3 of 3: hydroxymethylglutaryl-CoA reductase (NADPH) (EC 1.1.1.34). Genes: M413DRAFT_70770 (A0A0C2XXE3)
  (R)-mevalonate + 2 NADP(+) + CoA = (3S)-3-hydroxy-3-methylglutaryl-CoA + 2 NADPH + 2 H(+) [RHEA:15989]
